IMP biosynthesis via de novo pathway in Micromonospora inaquosa

Class: Purine metabolism. Proteins placed by automatic annotation (unreviewed entries).

Sub-pathway: IMP from 5-formamido-1-(5-phospho-D-ribosyl)imidazole-4-carboxamide
Step 1 of 1: IMP cyclohydrolase (EC 3.5.4.10); phosphoribosylaminoimidazolecarboxamide formyltransferase (EC 2.1.2.3). Genes: purH (DLJ59_34535, A0A3N9W0V6)
  IMP + H2O = 5-formamido-1-(5-phospho-D-ribosyl)imidazole-4-carboxamide [RHEA:18445]
  (6R)-10-formyltetrahydrofolate + 5-amino-1-(5-phospho-beta-D-ribosyl)imidazole-4-carboxamide = 5-formamido-1-(5-phospho-D-ribosyl)imidazole-4-carboxamide + (6S)-5,6,7,8-tetrahydrofolate [RHEA:22192]

Sub-pathway: N(1)-(5-phospho-D-ribosyl)glycinamide from 5-phospho-alpha-D-ribose 1-diphosphate
Step 1 of 2: amidophosphoribosyltransferase (EC 2.4.2.14). Genes: purF (DLJ59_32105, A0A3N9W523)
  5-phospho-beta-D-ribosylamine + L-glutamate + diphosphate = 5-phospho-alpha-D-ribose 1-diphosphate + L-glutamine + H2O [RHEA:14905]

Sub-pathway: N(2)-formyl-N(1)-(5-phospho-D-ribosyl)glycinamide from N(1)-(5-phospho-D-ribosyl)glycinamide (10-formyl THF route)
Step 1 of 1: phosphoribosylglycinamide formyltransferase 1 (EC 2.1.2.2). Genes: purN (DLJ59_34530, A0A3N9WKI8)
  N(1)-(5-phospho-beta-D-ribosyl)glycinamide + (6R)-10-formyltetrahydrofolate = N(2)-formyl-N(1)-(5-phospho-beta-D-ribosyl)glycinamide + (6S)-5,6,7,8-tetrahydrofolate + H(+) [RHEA:15053]

Sub-pathway: 5-amino-1-(5-phospho-D-ribosyl)imidazole from N(2)-formyl-N(1)-(5-phospho-D-ribosyl)glycinamide
Step 1 of 2: phosphoribosylformylglycinamidine synthase (EC 6.3.5.3). Genes: purS (DLJ59_32135, A0A3N9W4Z0), purL (DLJ59_32125, A0A3N9W513)
  N(2)-formyl-N(1)-(5-phospho-beta-D-ribosyl)glycinamide + L-glutamine + ATP + H2O = 2-formamido-N(1)-(5-O-phospho-beta-D-ribosyl)acetamidine + L-glutamate + ADP + phosphate + H(+) [RHEA:17129]
Step 1 of 2: phosphoribosylformylglycinamidine synthase (EC 6.3.5.3); glutaminase (EC 3.5.1.2). Genes: purQ (DLJ59_32130, A0A3N9WPJ9)
  N(2)-formyl-N(1)-(5-phospho-beta-D-ribosyl)glycinamide + L-glutamine + ATP + H2O = 2-formamido-N(1)-(5-O-phospho-beta-D-ribosyl)acetamidine + L-glutamate + ADP + phosphate + H(+) [RHEA:17129]
  L-glutamine + H2O = L-glutamate + NH4(+) [RHEA:15889]
Step 2 of 2: phosphoribosylformylglycinamidine cyclo-ligase (EC 6.3.3.1). Genes: purM (DLJ59_32100, A0A3N9W542)
  2-formamido-N(1)-(5-O-phospho-beta-D-ribosyl)acetamidine + ATP = 5-amino-1-(5-phospho-beta-D-ribosyl)imidazole + ADP + phosphate + H(+) [RHEA:23032]

Sub-pathway: 5-amino-1-(5-phospho-D-ribosyl)imidazole-4-carboxylate from 5-amino-1-(5-phospho-D-ribosyl)imidazole (N5-CAIR route)
Step 1 of 2: 5-(carboxyamino)imidazole ribonucleotide synthase (EC 6.3.4.18). Genes: purK (DLJ59_28760, A0A3N9WA24)
  5-amino-1-(5-phospho-beta-D-ribosyl)imidazole + hydrogencarbonate + ATP = 5-carboxyamino-1-(5-phospho-D-ribosyl)imidazole + ADP + phosphate + 2 H(+) [RHEA:19317]
Step 2 of 2: 5-(carboxyamino)imidazole ribonucleotide mutase (EC 5.4.99.18). Genes: purE (DLJ59_28755, A0A3N9WAB8)
  5-carboxyamino-1-(5-phospho-D-ribosyl)imidazole + H(+) = 5-amino-1-(5-phospho-D-ribosyl)imidazole-4-carboxylate [RHEA:13193]

Sub-pathway: 5-amino-1-(5-phospho-D-ribosyl)imidazole-4-carboxamide from 5-amino-1-(5-phospho-D-ribosyl)imidazole-4-carboxylate
Step 1 of 2: phosphoribosylaminoimidazolesuccinocarboxamide synthase (EC 6.3.2.6). Genes: purC (DLJ59_30725, A0A3N9W777)
  5-amino-1-(5-phospho-D-ribosyl)imidazole-4-carboxylate + L-aspartate + ATP = (2S)-2-[5-amino-1-(5-phospho-beta-D-ribosyl)imidazole-4-carboxamido]succinate + ADP + phosphate + 2 H(+) [RHEA:22628]
Step 2 of 2: adenylosuccinate lyase (EC 4.3.2.2). Genes: DLJ59_29345 (A0A3N9W8Y9)
  N(6)-(1,2-dicarboxyethyl)-AMP = fumarate + AMP [RHEA:16853]
  (2S)-2-[5-amino-1-(5-phospho-beta-D-ribosyl)imidazole-4-carboxamido]succinate = 5-amino-1-(5-phospho-beta-D-ribosyl)imidazole-4-carboxamide + fumarate [RHEA:23920]

Not placed at a step:
Other members. Genes: DLJ59_25760 (A0A3N9WE96)
